Pathway: Glycosphingolipid biosynthesis - lacto and neolacto series - Anopheles stephensi (Asian malaria mosquito)
KEGG pathway aste00601
Organism: Anopheles stephensi (Asian malaria mosquito) (Eukaryotes > Animals > Insects > Diptera)
The steps and any description are KEGG's general ones. This genome's genes are matched to them by orthology.
Class: Metabolism > Glycan biosynthesis and metabolism

## Reactions
- Paragloboside => IV4Gala-nLc4-Cer. UDP-D-galactose + Paragloboside <=> UDP + IV4Gala-nLc4-Cer (R11375, EC 2.4.1.228). Catalysed by lactosylceramide 4-alpha-galactosyltransferase: 118511813, 118511814.
